D-ribose degradation in Paenibacillus dendritiformis C454

Class: Carbohydrate metabolism. Proteins placed by automatic annotation (unreviewed entries).

Sub-pathway: D-ribose 5-phosphate from beta-D-ribopyranose
Step 2 of 2: ribokinase (EC 2.7.1.15). Genes: rbsK (PDENDC454_27608, H3SPL1)
  D-ribose + ATP = D-ribose 5-phosphate + ADP + H(+) [RHEA:13697]

Not placed at a step:
Member: tagatose-6-phosphate kinase (EC 2.7.1.144); deoxyribokinase (EC 2.7.1.229). Genes: deoK (PDENDC454_13862, H3SGW7)
  D-tagatofuranose 6-phosphate + ATP = D-tagatofuranose 1,6-bisphosphate + ADP + H(+) [RHEA:12420]
  2-deoxy-D-ribose + ATP = 2-deoxy-D-ribose 5-phosphate + ADP + H(+) [RHEA:30871]
